Organism: Klebsormidium nitens. Proteins placed by automatic annotation (unreviewed entries).

Sub-pathway: CTP from UDP
Step 2 of 2: CTP synthase (glutamine hydrolyzing) (EC 6.3.4.2). Genes: KFL_000490240 (A0A0U9HI78)
  UTP + L-glutamine + ATP + H2O = CTP + L-glutamate + ADP + phosphate + 2 H(+) [RHEA:26426]

Not placed at a step:
Other members. Genes: KFL_003420060 (A0A1Y1IEY5)

Pathway: CTP biosynthesis via de novo pathway (pyrimidine metabolism) in Klebsormidium nitens.
